Starch and sucrose metabolism - Thermosynechococcus sichuanensis
KEGG pathway tsq00500
Organism: Thermosynechococcus sichuanensis (Prokaryotes > Bacteria > Cyanobacteriota > Thermosynechococcus)
Genes are placed on KEGG's reference pathway by orthology. The organism may not use every step.
Only part of this genome's gene assignments is listed here.
Class: Metabolism > Carbohydrate metabolism

## Reactions
* ADP-glucose => Amylose. ADP-glucose + Amylose <=> ADP + Amylose (R02421, EC 2.4.1.21). Catalysed by starch synthase: glgA (D3A95_11775).
* Amylose <=> Starch (R02110, EC 2.4.1.18). Catalysed by 1,4-alpha-glucan branching enzyme: glgB (D3A95_05090).
* Starch => D-Glucose 1-phosphate. Starch + Orthophosphate <=> Amylose + D-Glucose 1-phosphate (R02111, EC 2.4.1.1). Catalysed by 4-alpha-glucanotransferase: malQ (D3A95_11465).
* D-Glucose 1-phosphate <=> D-Glucose 6-phosphate (R08639, EC 5.4.2.2). Catalysed by phosphoglucomutase: D3A95_02950.
* D-Glucose => D-Glucose 6-phosphate. ATP + D-Glucose <=> ADP + D-Glucose 6-phosphate (R00299, EC 2.7.1.2). Catalysed by glucokinase: D3A95_11220; glucokinase: D3A95_08795.
* D-Glucose 6-phosphate <=> D-Fructose 6-phosphate (R00771, EC 5.3.1.9). Catalysed by glucose-6-phosphate isomerase: D3A95_11510.
* Maltose => D-Glucose + Amylose. Amylose + n D-Glucose <=> n Maltose (R05196, EC 2.4.1.25). Catalysed by 4-alpha-glucanotransferase: malQ.
* D-Fructose + UDP-glucose => Sucrose. UDP-glucose + D-Fructose <=> UDP + Sucrose (R00806, EC 2.4.1.13). Catalysed by sucrose synthase: D3A95_00515.

## Modules complete in this genome
* Glycogen biosynthesis, glucose-1P => glycogen/starch (M00854)
